Entner-Doudoroff pathway in Paracoccus onubensis

Class: Carbohydrate metabolism. Proteins placed by automatic annotation (unreviewed entries).

Member: phosphogluconate dehydratase (EC 4.2.1.12). Genes: edd (D3P04_03820, A0A418T4A9)
  6-phospho-D-gluconate = 2-dehydro-3-deoxy-6-phospho-D-gluconate + H2O [RHEA:17277]
